Organism: Triticum dicoccoides
Source: MapMan bin assignment (PLAZA 5.0)

Genes assigned to this bin (2):
- LOC119287580
- LOC119312662 (tRNA:m(4)X modification enzyme TRM13-like)

MapMan bin: RNA processing > RNA modification > tRNA methylation > tRNA adenosine-methyltransferase (TRM13)
Identifier: 16.5.7.12
Parent bin: RNA processing > RNA modification > tRNA methylation
